EMBL GEMs Halobacillus mangrovi KTB 131: PHAs Metabolism
Organism: Halobacillus mangrovi KTB 131
4 reactions and 1 gene.
The model file names no subsystems; reactions are grouped by the subsystem or pathway that their identifiers have in BiGG, VMH, KEGG or MetaCyc, so a group may be only a fragment of its pathway.

- (R)-3-Hydroxydodecanoyl-[acyl-carrier protein] + CoA <=> Acyl carrier protein + (R)-3-Hydroxydodecanoyl-CoA in the cytosol. 3 Hydroxyacyl ACPCoA Transacylase, no gene assigned.
- (R)-3-Hydroxytetradecanoyl-[acyl-carrier protein] + CoA <=> Acyl carrier protein + (R)-3-hydroxytetradecanoyl-coa in the cytosol. 3 Hydroxyacyl ACPCoA Transacylase, no gene assigned.
- 3-Oxotetradecanoyl-CoA + H+ + NADPH <=> NADP+ + (R)-3-hydroxytetradecanoyl-coa in the cytosol. 3R  3 Hydroxyacyl CoANADP oxidoreductase (EC 1.1.1.36), encoded by WP_085030151.1.
- 3-Oxododecanoyl-CoA + H+ + NADPH <=> NADP+ + (R)-3-Hydroxydodecanoyl-CoA in the cytosol. R  Hydroxyacyl CoANADP oxidoreductase, encoded by WP_085030151.1.